Protein modification > glycosylation > O-linked glycosylation > hydroxyproline O-linked glycosylation > hydroxyproline-O-galactosyltransferase (GALT)
Ceratophyllum demersum, MapMan bin assignment (PLAZA 5.0)

Identifier: 18.1.2.1.5
Parent bin: Protein modification > glycosylation > O-linked glycosylation > hydroxyproline O-linked glycosylation

Genes assigned to this bin (4):
- CDE06G2186
- CDE02G4173
- CDE05G1311
- CDE05G2527
